5-phospho-alpha-D-ribose 1-diphosphate biosynthesis in Actinobacillus delphinicola

Class: Metabolic intermediate biosynthesis. Proteins placed by automatic annotation (unreviewed entries).

Sub-pathway: 5-phospho-alpha-D-ribose 1-diphosphate from D-ribose 5-phosphate (route I)
Step 1 of 1: ribose-phosphate diphosphokinase (EC 2.7.6.1). Genes: prsA (NCTC12871_00229, A0A448TS02)
  D-ribose 5-phosphate + ATP = 5-phospho-alpha-D-ribose 1-diphosphate + AMP + H(+) [RHEA:15609]

Not placed at a step:
Member: phosphopentomutase (EC 5.4.2.7). Genes: deoB (NCTC12871_00428, A0A448TSM6)
  alpha-D-ribose 1-phosphate = D-ribose 5-phosphate [RHEA:18793]
  2-deoxy-alpha-D-ribose 1-phosphate = 2-deoxy-D-ribose 5-phosphate [RHEA:27658]
